Pathway: Citrate cycle (TCA cycle) - Mesorhizobium jarvisii
KEGG pathway mjr00020
Organism: Mesorhizobium jarvisii (Prokaryotes > Bacteria > Alphaproteobacteria > Mesorhizobium)
The steps and any description are KEGG's general ones. This genome's genes are matched to them by orthology.
Class: Metabolism > Carbohydrate metabolism

[Citrate cycle (TCA cycle, Krebs cycle) (module M00009, complete in this genome)]
Step 1: Acetyl-CoA + Oxaloacetate <=> Citrate. Citrate + CoA <=> Acetyl-CoA + H2O + Oxaloacetate (R00351, EC 2.3.3.1). Catalysed by citrate synthase: EB229_06810, EB229_06815, gltA (EB229_22500).
Step 2: Citrate <=> Isocitrate. Citrate <=> cis-Aconitate + H2O (R01325, EC 4.2.1.3). Catalysed by aconitate hydratase A / 2-methylisocitrate dehydratase: acnA (EB229_05085). Then: Isocitrate <=> cis-Aconitate + H2O (R01900, EC 4.2.1.3). Catalysed by aconitate hydratase A / 2-methylisocitrate dehydratase: acnA. Alternatively: Citrate <=> Isocitrate (R01324, EC 4.2.1.3). Catalysed by aconitate hydratase A / 2-methylisocitrate dehydratase: acnA.
Step 3: Isocitrate => 2-Oxoglutarate. Isocitrate + NADP+ <=> Oxalosuccinate + NADPH + H+ (R01899, EC 1.1.1.42). Catalysed by isocitrate dehydrogenase: EB229_24725. Then: Oxalosuccinate <=> 2-Oxoglutarate + CO2 (R00268, EC 1.1.1.42). Catalysed by isocitrate dehydrogenase: EB229_24725. Alternatively: Isocitrate + NADP+ <=> 2-Oxoglutarate + CO2 + NADPH + H+ (R00267, EC 1.1.1.42). Catalysed by isocitrate dehydrogenase: EB229_24725.
Step 4: 2-Oxoglutarate + Enzyme N6-(lipoyl)lysine => [Dihydrolipoyllysine-residue succinyltransferase] S-succinyldihydrolipoyllysine. 2-Oxoglutarate + Thiamin diphosphate <=> 3-Carboxy-1-hydroxypropyl-ThPP + CO2 (R00621, EC 1.2.4.2). Catalysed by 2-oxoglutarate dehydrogenase E1 component: EB229_05210. Then: 3-Carboxy-1-hydroxypropyl-ThPP + Enzyme N6-(lipoyl)lysine <=> [Dihydrolipoyllysine-residue succinyltransferase] S-succinyldihydrolipoyllysine + Thiamin diphosphate (R03316, EC 1.2.4.2). Catalysed by 2-oxoglutarate dehydrogenase E1 component: EB229_05210. Alternatively: 2-Oxoglutarate + Enzyme N6-(lipoyl)lysine <=> [Dihydrolipoyllysine-residue succinyltransferase] S-succinyldihydrolipoyllysine + CO2 (R01700, EC 1.2.4.2). Catalysed by 2-oxoglutarate dehydrogenase E1 component: EB229_05210.
Step 5: [Dihydrolipoyllysine-residue succinyltransferase] S-succinyldihydrolipoyllysine <=> Succinyl-CoA + Enzyme N6-(dihydrolipoyl)lysine. Succinyl-CoA + Enzyme N6-(dihydrolipoyl)lysine <=> CoA + [Dihydrolipoyllysine-residue succinyltransferase] S-succinyldihydrolipoyllysine (R02570, EC 2.3.1.61). Catalysed by 2-oxoglutarate dehydrogenase E2 component (dihydrolipoamide succinyltransferase): odhB (EB229_05215).
Step 6: Enzyme N6-(dihydrolipoyl)lysine <=> Enzyme N6-(lipoyl)lysine. Enzyme N6-(dihydrolipoyl)lysine + NAD+ <=> Enzyme N6-(lipoyl)lysine + NADH + H+ (R07618, EC 1.8.1.4). Catalysed by dihydrolipoyl dehydrogenase: lpdA (EB229_04570), EB229_05230, lpdA (EB229_23300).
Step 7: Succinyl-CoA <=> Succinate. ATP + Succinate + CoA <=> ADP + Orthophosphate + Succinyl-CoA (R00405, EC 6.2.1.5). Catalysed by succinyl-CoA synthetase alpha subunit: sucD (EB229_05205); succinyl-CoA synthetase beta subunit: EB229_05190.
Step 8: Succinate <=> Fumarate. Quinone + Succinate <=> Hydroquinone + Fumarate (R02164, EC 1.3.5.1). Catalysed by succinate dehydrogenase flavoprotein subunit: EB229_05340; succinate dehydrogenase iron-sulfur subunit: EB229_05350; succinate dehydrogenase cytochrome b subunit: sdhC (EB229_05330); succinate dehydrogenase membrane anchor subunit: sdhD (EB229_05335).
Step 9: Fumarate <=> (S)-Malate. (S)-Malate <=> Fumarate + H2O (R01082, EC 4.2.1.2). Catalysed by fumarate hydratase, class I: EB229_32405; fumarate hydratase, class II: fumC (EB229_26655).
Step 10: (S)-Malate <=> Oxaloacetate. (S)-Malate + NAD+ <=> Oxaloacetate + NADH + H+ (R00342, EC 1.1.1.37). Catalysed by malate dehydrogenase: mdh (EB229_05185).

[Pyruvate oxidation, pyruvate => acetyl-CoA (module M00307, complete in this genome)]
Step 1: Pyruvate + Thiamin diphosphate => 2-(alpha-Hydroxyethyl)thiamine diphosphate. Pyruvate + Thiamin diphosphate <=> 2-(alpha-Hydroxyethyl)thiamine diphosphate + CO2 (R00014, EC 1.2.4.1). Catalysed by pyruvate dehydrogenase E1 component subunit alpha: pdhA (EB229_23325); pyruvate dehydrogenase E1 component subunit beta: EB229_23320; pyruvate dehydrogenase E1 component: EB229_34570.
Step 2: 2-(alpha-Hydroxyethyl)thiamine diphosphate + Enzyme N6-(lipoyl)lysine <=> [Dihydrolipoyllysine-residue acetyltransferase] S-acetyldihydrolipoyllysine + Thiamin diphosphate (R03270, EC 1.2.4.1). Catalysed by pyruvate dehydrogenase E1 component subunit alpha: pdhA; pyruvate dehydrogenase E1 component subunit beta: EB229_23320; pyruvate dehydrogenase E1 component: EB229_34570.
Step 3: [Dihydrolipoyllysine-residue acetyltransferase] S-acetyldihydrolipoyllysine <=> Acetyl-CoA + Enzyme N6-(dihydrolipoyl)lysine. Acetyl-CoA + Enzyme N6-(dihydrolipoyl)lysine <=> CoA + [Dihydrolipoyllysine-residue acetyltransferase] S-acetyldihydrolipoyllysine (R02569, EC 2.3.1.12). Catalysed by pyruvate dehydrogenase E2 component (dihydrolipoyllysine-residue acetyltransferase): EB229_07670, EB229_23315.
- Alternative to steps 1-3: Pyruvate => Acetyl-CoA. Pyruvate + CoA + NAD+ <=> Acetyl-CoA + CO2 + NADH + H+ (R00209, EC 1.2.1.104). Catalysed by pyruvate dehydrogenase E1 component subunit alpha: pdhA; pyruvate dehydrogenase E1 component subunit beta: EB229_23320; pyruvate dehydrogenase E1 component: EB229_34570; dihydrolipoyl dehydrogenase: lpdA, EB229_05230; pyruvate dehydrogenase E2 component (dihydrolipoyllysine-residue acetyltransferase): EB229_07670, EB229_23315.
Step 4: Enzyme N6-(dihydrolipoyl)lysine <=> Enzyme N6-(lipoyl)lysine. Reaction R07618 (lpdA, EB229_05230), as in step 6 of module M00009.

[Further reactions]
- Oxaloacetate => Phosphoenolpyruvate. ATP + Oxaloacetate <=> ADP + Phosphoenolpyruvate + CO2 (R00341, EC 4.1.1.49). Catalysed by phosphoenolpyruvate carboxykinase (ATP): EB229_02000.
- Pyruvate => Oxaloacetate. ATP + Pyruvate + HCO3- <=> ADP + Orthophosphate + Oxaloacetate (R00344, EC 6.4.1.1). Catalysed by pyruvate carboxylase: pyc (EB229_06350).

[Modules complete in this genome]
- Citrate cycle, first carbon oxidation, oxaloacetate => 2-oxoglutarate (M00010)
- Citrate cycle, second carbon oxidation, 2-oxoglutarate => oxaloacetate (M00011)
- Gluconeogenesis, oxaloacetate => fructose-6P (M00003)
- Citrate cycle (TCA cycle, Krebs cycle) (M00009)
- Pyruvate oxidation, pyruvate => acetyl-CoA (M00307)
